Molybdopterin biosynthesis in Candidatus Planktophila limnetica

Class: Cofactor biosynthesis. Proteins placed by automatic annotation (unreviewed entries).

Member: molybdopterin molybdotransferase (EC 2.10.1.1). Genes: PHILAsVB114_00895 (A0A249LE92), PHILAsVB114_06210 (A0A249LH41)
  adenylyl-molybdopterin + molybdate = Mo-molybdopterin + AMP + H(+) [RHEA:35047]
Member: GTP 3',8-cyclase (EC 4.1.99.22). Genes: moaA (PHILAsVB114_05585, A0A249LGT8)
  GTP + AH2 + S-adenosyl-L-methionine = (8S)-3',8-cyclo-7,8-dihydroguanosine 5'-triphosphate + 5'-deoxyadenosine + L-methionine + A + H(+) [RHEA:49576]
Member: cyclic pyranopterin monophosphate synthase (EC 4.6.1.17). Genes: moaC (PHILAsVB114_05600, A0A249LG33)
  (8S)-3',8-cyclo-7,8-dihydroguanosine 5'-triphosphate = cyclic pyranopterin phosphate + diphosphate [RHEA:49580]
Other members. Genes: PHILAsVB114_05595 (A0A249LGG0)
